Organism: Compostibacillus humi. Proteins placed by automatic annotation (unreviewed entries).

Sub-pathway: L-tryptophan from chorismate
Step 1 of 5: anthranilate synthase (EC 4.1.3.27). Genes: trpE (GCM10010978_09330, A0A8J2ZPW5)
  chorismate + L-glutamine = anthranilate + pyruvate + L-glutamate + H(+) [RHEA:21732]
Step 2 of 5: anthranilate phosphoribosyltransferase (EC 2.4.2.18). Genes: trpD (GCM10010978_09320, A0A8J2ZQQ6)
  N-(5-phospho-beta-D-ribosyl)anthranilate + diphosphate = 5-phospho-alpha-D-ribose 1-diphosphate + anthranilate [RHEA:11768]
Step 3 of 5: phosphoribosylanthranilate isomerase (EC 5.3.1.24). Genes: trpF (GCM10010978_09300, A0A8J2ZQ80)
  N-(5-phospho-beta-D-ribosyl)anthranilate = 1-(2-carboxyphenylamino)-1-deoxy-D-ribulose 5-phosphate [RHEA:21540]
Step 4 of 5: indole-3-glycerol-phosphate synthase (EC 4.1.1.48). Genes: trpC (GCM10010978_09310, A0A8J2ZRA6)
  1-(2-carboxyphenylamino)-1-deoxy-D-ribulose 5-phosphate + H(+) = (1S,2R)-1-C-(indol-3-yl)glycerol 3-phosphate + CO2 + H2O [RHEA:23476]
Step 5 of 5: tryptophan synthase (EC 4.2.1.20). Genes: trpB (GCM10010978_09290, A0A8J2ZR23), trpA (GCM10010978_09280, A0A8J2ZR41)
  (1S,2R)-1-C-(indol-3-yl)glycerol 3-phosphate + L-serine = D-glyceraldehyde 3-phosphate + L-tryptophan + H2O [RHEA:10532]

Pathway: L-tryptophan biosynthesis (amino-acid biosynthesis) in Compostibacillus humi.
